A KEGG organism pathway
Organism: Nanobdella aerobiophila (Prokaryotes > Archaea > Nanobdellota > Nanobdella)
Projected from a reference pathway through KEGG orthologs, so not all of it need apply to this organism.
Only part of this genome's gene assignments is listed here.

## Reactions
L-Selenocysteine => L-Alanine + Hydrogen selenide. L-Selenocysteine + Reduced acceptor <=> Hydrogen selenide + L-Alanine + Acceptor (R03599, EC 4.4.1.16). Catalysed by cysteine desulfurase / selenocysteine lyase: MJ1_0457.
Selenite => Hydrogen selenide. Hydrogen selenide + 3 NADP+ + 3 H2O <=> Selenite + 3 NADPH + 5 H+ (R03596, EC 1.8.1.9). Catalysed by thioredoxin reductase (NADPH): MJ1_0543.
Methylselenic acid => Methaneselenol. 2 NADPH + 2 H+ + Methylselenic acid <=> 2 NADP+ + 2 H2O + Methaneselenol (R09372, EC 1.8.1.9). Catalysed by thioredoxin reductase (NADPH): MJ1_0543.

This pathway is Selenocompound metabolism - Nanobdella aerobiophila.
KEGG pathway naer00450
Class: Metabolism > Metabolism of other amino acids
